A KEGG organism pathway
Organism: Candidatus Nesciobacter abundans (Prokaryotes > Bacteria > Alphaproteobacteria > Nesciobacter)
Derived from the reference map by orthology, which does not show that the pathway is active here.
Only part of this genome's gene assignments is listed here.

[Reactions]
- L-Selenomethionine => Selenomethionyl-tRNA(Met). ATP + L-Selenomethionine + tRNA(Met) <=> AMP + Diphosphate + Selenomethionyl-tRNA(Met) (R04773, EC 6.1.1.10). Catalysed by methionyl-tRNA synthetase: FZC36_02165.

The pathway described above: Selenocompound metabolism - Candidatus Nesciobacter abundans
KEGG pathway nabu00450
Class: Metabolism > Metabolism of other amino acids
